Pentose phosphate pathway in Neisseria brasiliensis

Class: Carbohydrate degradation. Proteins placed by automatic annotation (unreviewed entries).

Sub-pathway: D-ribose 5-phosphate from D-ribulose 5-phosphate (non-oxidative stage)
Step 1 of 1: ribose-5-phosphate isomerase (EC 5.3.1.6). Genes: rpiA (GJU80_11020, A0A7X2GZU6)
  aldehydo-D-ribose 5-phosphate = D-ribulose 5-phosphate [RHEA:14657]

Sub-pathway: D-glyceraldehyde 3-phosphate and beta-D-fructose 6-phosphate from D-ribose 5-phosphate and D-xylulose 5-phosphate (non-oxidative stage)
Step 2 of 3: transaldolase (EC 2.2.1.2). Genes: tal (GJU80_04835, A0A7X2KYB9)
  D-sedoheptulose 7-phosphate + D-glyceraldehyde 3-phosphate = D-erythrose 4-phosphate + beta-D-fructose 6-phosphate [RHEA:17053]

Sub-pathway: D-ribulose 5-phosphate from D-glucose 6-phosphate (oxidative stage)
Step 1 of 3: glucose-6-phosphate dehydrogenase (NADP(+)) (EC 1.1.1.49); glucose-6-phosphate dehydrogenase [NAD(P)(+)] (EC 1.1.1.363). Genes: zwf (GJU80_09565, A0A7X2KZ03)
  D-glucose 6-phosphate + NADP(+) = 6-phospho-D-glucono-1,5-lactone + NADPH + H(+) [RHEA:15841]
Step 2 of 3: 6-phosphogluconolactonase (EC 3.1.1.31). Genes: pgl (GJU80_09570, A0A7X2KZ59)
  6-phospho-D-glucono-1,5-lactone + H2O = 6-phospho-D-gluconate + H(+) [RHEA:12556]
Step 3 of 3: phosphogluconate dehydrogenase (NADP(+)-dependent, decarboxylating) (EC 1.1.1.44). Genes: gnd (GJU80_06115, A0A5Q3S0X3)
  6-phospho-D-gluconate + NADP(+) = D-ribulose 5-phosphate + CO2 + NADPH [RHEA:10116]
